Organism: Sphingobacterium alimentarium. Proteins placed by automatic annotation (unreviewed entries).

Member: galactokinase (EC 2.7.1.6). Genes: galK (EDC17_103532, A0A4R3VW84)
  alpha-D-galactose + ATP = alpha-D-galactose 1-phosphate + ADP + H(+) [RHEA:13553]
Member: UDP-glucose--hexose-1-phosphate uridylyltransferase (EC 2.7.7.12). Genes: EDC17_103533 (A0A4V2VU15)
  alpha-D-galactose 1-phosphate + UDP-alpha-D-glucose = alpha-D-glucose 1-phosphate + UDP-alpha-D-galactose [RHEA:13989]
Member: UDP-glucose 4-epimerase (EC 5.1.3.2). Genes: EDC17_101753 (A0A4V2VU98)
  UDP-alpha-D-glucose = UDP-alpha-D-galactose [RHEA:22168]

Pathway: galactose metabolism (carbohydrate metabolism) in Sphingobacterium alimentarium.
